Pathway: Flagellar assembly - Sulfitobacter dubius
KEGG pathway sdub02040
Organism: Sulfitobacter dubius (Prokaryotes > Bacteria > Alphaproteobacteria > Sulfitobacter)
Genes are placed on KEGG's reference pathway by orthology. The organism may not use every step.
Only part of this genome's gene assignments is listed here.
Class: Cellular Processes > Cell motility

[Genes]
  flgA (R1T39_14410): flagellar basal body P-ring formation protein FlgA [K02386]
  flgB (R1T39_14560): flagellar basal-body rod protein FlgB [K02387]
  flgC (R1T39_14555): flagellar basal-body rod protein FlgC [K02388]
  flgF (R1T39_14420): flagellar basal-body rod protein FlgF [K02391]
  flgG (R1T39_14415): flagellar basal-body rod protein FlgG [K02392]
  R1T39_14445: flagellar basal body P-ring protein FlgI [K02394]
  flgK (R1T39_14435): flagellar hook-associated protein 1 [K02396]
  flhA (R1T39_14535): flagellar biosynthesis protein FlhA [K02400]
  flhB (R1T39_14525): flagellar biosynthesis protein FlhB [K02401]
  fliF (R1T39_14500): flagellar M-ring protein FliF [K02409]
  fliP (R1T39_14485): flagellar biosynthesis protein FliP [K02419]
  fliQ (R1T39_14545): flagellar biosynthesis protein FliQ [K02420]
  motA (R1T39_14365): chemotaxis protein MotA [K02556]
  rpoD (R1T39_00355): RNA polymerase primary sigma factor [K03086]
